Pantothenate biosynthesis III

Organism: Selaginella moellendorffii
Source: Plant Reactome R-SMO-1119568; GO: pantothenate biosynthetic process (GO:0015940)

Inferred computationally, by protein orthology, from the curated rice pathway; names of forms and residue numbers follow that pathway's proteins.

Parent pathway: Cofactor biosyntheses

Steps:

1. pantoyl lactone+beta-alanine->pantothenate
Reaction: pantoyl lactone + b-Ala → PanK
Takes place in: cytosol
Catalysed by: Homologues of pantoate--beta-alanine ligase (LOC_OS03G63490.1), pantoate-beta-alanine ligase activity (EC 6.3.2.1)
Where:
  pantoyl lactone = (R)-pantolactone
  b-Ala = beta-alanine zwitterion
  PanK = (R)-pantothenate
  Homologues of pantoate--beta-alanine ligase (LOC_OS03G63490.1) = any of LOC9655078, LOC9656658, LOC9635279, LOC9640080
Leads on, in another pathway, to: Pantothenate kinase (in Pantothenate and coenzyme A biosynthesis III)

Participating genes (4): LOC9635279, LOC9640080, LOC9655078, LOC9656658